2528037.3 (emmamglass/ProbioticsAndWomensHealth): Phenylpropanoid biosynthesis
Organism: Eikenella exigua
3 reactions and 2 genes.
The model file names no subsystems; reactions are grouped by the subsystem or pathway that their identifiers have in BiGG, VMH, KEGG or MetaCyc, so a group may be only a fragment of its pathway.
The model names genes by KEGG entries, such as npu:Npun_R3683. These are probably homologs, not this organism's own genes.

1. S-Adenosyl-L-Methionine:Caffeoyl-Coa 3-O-Methyltransferase, EC 2.1.1.104
   5-Hydroxyferuloyl-CoA + S-Adenosyl-L-methionine <=> Sinapoyl-CoA + S-Adenosyl-homocysteine + H+  (cytosol)
   Genes: npu:Npun_R3683

2. phenylacrylic acid decarboxylase, EC 4.1.1.-
   4-Coumarate + H+ => 4-Vinylphenol + CO2  (cytosol)
   Genes: koa:H3L93_05675

3. rxn02415, EC 4.1.1.-
   Caffeate + H+ => 3,4-Dihydroxystyrene + CO2  (cytosol)
   Genes: koa:H3L93_05675

Genes: npu:Npun_R3683, koa:H3L93_05675